Organism: Chitinophaga ginsengisegetis. Proteins placed by automatic annotation (unreviewed entries).

Sub-pathway: 3-deoxy-D-manno-octulosonate from D-ribulose 5-phosphate
Step 2 of 3: 3-deoxy-8-phosphooctulonate synthase (EC 2.5.1.55). Genes: SAMN05660461_1675 (A0A1T5NHW1)
  D-arabinose 5-phosphate + phosphoenolpyruvate + H2O = 3-deoxy-alpha-D-manno-2-octulosonate-8-phosphate + phosphate [RHEA:14053]

Pathway: 3-deoxy-D-manno-octulosonate biosynthesis (carbohydrate biosynthesis) in Chitinophaga ginsengisegetis.
